Nitrogen metabolism - Faecalibacterium duncaniae A2165
KEGG pathway fpra00910
Organism: Faecalibacterium duncaniae A2165 (Prokaryotes > Bacteria > Clostridia > Faecalibacterium)
The steps and any description are KEGG's general ones. This genome's genes are matched to them by orthology.
Class: Metabolism > Energy metabolism

Reactions
  Ammonia => L-Glutamine. ATP + L-Glutamate + Ammonia <=> ADP + Orthophosphate + L-Glutamine (R00253, EC 6.3.1.2). Catalysed by glutamine synthetase: CG447_00620, CG447_00625.
  L-Glutamate <=> Ammonia. L-Glutamate + NADP+ + H2O <=> 2-Oxoglutarate + Ammonia + NADPH + H+ (R00248, EC 1.4.1.13, 1.4.1.4). Catalysed by glutamate dehydrogenase (NADP+): CG447_02715; glutamate synthase (NADPH) small chain: CG447_02730, CG447_10435, gltA (CG447_14170).
  L-Glutamine => L-Glutamate. 2 L-Glutamate + NADP+ <=> L-Glutamine + 2-Oxoglutarate + NADPH + H+ (R00114, EC 1.4.1.13). Catalysed by glutamate synthase (NADPH) small chain: CG447_02730, CG447_10435, gltA.
  Hydroxylamine => Ammonia. Ammonia + NAD+ + H2O <=> Hydroxylamine + NADH + H+ (R00143, EC 1.7.99.1). Catalysed by hydroxylamine reductase: CG447_02720.
  2-Nitropropane => Nitrite. Ethylnitronate + Oxygen + Reduced FMN <=> Acetaldehyde + Nitrite + FMN + H2O (R00025, EC 1.13.12.16). Catalysed by nitronate monooxygenase: CG447_11245.
